pyrimidine ribonucleosides salvage I

Organism: Brassica oleracea var. capitata
Source: Boleracea_capitataCyc enzyme list, placed on PMN pathways by enzyme name (computationally predicted pathway/genome database)

Reactions in order:
1. H+ + H2O + cytidine => uridine + ammonium (EC 3.5.4.5; CYTIDEAM2-RXN)
   enzyme: cytidine deaminase, encoded by Bol033599, Bol033602, Bol033596, Bol033603, Bol007870, Bol022737, Bol020924
2. uridine + ATP => H+ + UMP + ADP (EC 2.7.1.48; URIDINEKIN-RXN)
   enzyme: uridine kinase, encoded by Bol039644, Bol024962, Bol043489, Bol032223, Bol040794, Bol030801, Bol031146, Bol014818, Bol039402, Bol043315, Bol042865, Bol006254
3. cytidine + ATP => CMP + ADP + H+ (EC 2.7.1.48, 2.7.1.213; CYTIKIN-RXN)
   no enzyme is linked to this step in the database

Genes (19): Bol033599, Bol033602, Bol033596, Bol033603, Bol007870, Bol022737, Bol020924, Bol039644, Bol024962, Bol043489, Bol032223, Bol040794, Bol030801, Bol031146, Bol014818, Bol039402, Bol043315, Bol042865, Bol006254

Identifier: PWY-7193
Pathway class: Pyrimidine Nucleotide Salvage
Part of: superpathway of pyrimidine ribonucleosides salvage
Linked pathways: CMP -> CMP phosphorylation; UMP -> UTP and CTP de novo biosynthesis
Evidence in the reference record: experimental

Summary (from the reference record of this pathway):
General Background The essential ribonucleoside triphosphates (UTP and CTP) can be synthesized either de novo (see superpathway of pyrimidine ribonucleotides de novo biosynthesis) or by utilizing free pyrimidine bases (uracil and cytosine) or their nucleosides (uridine and cytidine) by importing them from the environment. Both free bases and nucleosides can be imported into the cell by specialized transporters [PMID 8982282, 22616996, 22857534]. On the other hand, nucleotides (which are phosphorylated) can not be imported due to their negative charge, and thus can not be salvaged from the environment. Salvage is very important for many types of organisms and cells. Studies with the plant Arabidopsis thaliana showed that uracil salvage is necessary for early development [PMID 19563437] and that uridine salvage plays a crucial role in photoassimilate allocation and partioning [PMID 21828290]. The inability to salvage uracil caused a light-dependent dramatic pale-green to albino phenotype, dwarfism and the inability to produce viable progeny in loss-of-function mutants [PMID 19563437]. In mammals it is generally accepted that only the liver and kidney maintain de novo pyrimidine and purine synthesis, and supply other tissues and organs, including the brain, with pyrimidine nucleosides (mainly uridine) and purine nucleosides and bases for nucleotide synthesis [PMID 11782482, 15772079, 16769123]. Any of the pyrimidine bases and pyrimidine nucleosides can in theory serve as a total source of pyrimidine for ribonucleoside triphosphates biosynthesis (and subsequently for deoxyribonucleoside triphosphates synthesis). It is well documented that yeast prefer to salvage nucleobases, while animals prefer the salvage of nucleosides. About This Pathway The key enzyme in this salvage pathway is uridine-cytidine kinase (also known as uridine kinase, EC 2.7.1.48). This enzyme catalyzes the phosphorylation of the nucleosides uridine and cytidine to their monophosphate forms. The enzyme is found in archaea, bacteria, fungi, plants and animals, although some differences exists among the enzymes. For example, the enzyme from Escherichia coli prefers GTP as the phosphate donor [PMID 211379], while the mammalian enzyme prefers ATP. The enzymes from Arabidopsis thaliana are dual-domain proteins, with the second domain resembling EC 2.4.2.9, uracil phosphoribosyltransferase, although they were shown to lack such activity [PMID 19563437]. Another enzyme that participates in the salvage of nucleosides is cytidine deaminase (EC 3.5.4.5). It has been shown in Escherichia coli that exogenously supplied cytidine is not directly converted to CMP. Instead, a very active cytidine deaminase converts it rapidly to uridine, which is phosphorylated to UMP, and eventually converted to UTP and CTP. However, exogenously supplied cytidine will be phosphorylated to CMP if cytidine deaminase is blocked by mutation. This pathway was shown to be the exclusive pyrimidine ribonucleoside salvage pathway operating in potato tubers [PMID 12244448].
